MapMan bin: Solute transport > primary active transport > V-type ATPase complex > peripheral V1 subcomplex > subunit A
Species: Lonicera japonica
Database: MapMan bin assignment (PLAZA 5.0)
Identifier: 24.1.1.2.1
Parent bin: Solute transport > primary active transport > V-type ATPase complex > peripheral V1 subcomplex

Genes assigned to this bin (1):
- Lj9A542G29
